One subsystem of AGORA2 Staphylococcus epidermidis NIHLM039, a genome-scale metabolic model of Staphylococcus epidermidis NIHLM039, version 2.01: 11 reactions and 7 genes.

1. Cobinamide adenyltransferase, EC 2.5.1.17
   ATP + Cobinamide + H+ ⇌ Adenosyl cobinamide + triphosphate(5-)  (cytosol)

2. Adenosyl cobinamide kinase, EC 2.7.1.156
   Adenosyl cobinamide + ATP → Adenosyl cobinamide phosphate + ADP + H+  (cytosol)
   Genes: HMPREF9985_RS03285 or EQW00_RS03080

3. Adenosyl cobinamide phosphate guanyltransferase, EC 2.7.1.156
   Adenosyl cobinamide phosphate + GTP + H+ → Adenosine-GDP-cobinamide + Diphosphate  (cytosol)

4. Adenosylcobalamin 5-phosphate synthase, EC 3.1.3.73
   Adenosine-GDP-cobinamide + N1-(alpha-D-ribosyl)-5,6-dimethylbenzimidazole → Adenosylcobalamin + GMP + H+  (cytosol)

5. Adenosyl cobinamide kinase (GTP), EC 2.7.1.156
   Adenosyl cobinamide + GTP → Adenosyl cobinamide phosphate + GDP + H+  (cytosol)
   Genes: EQW00_RS03080 or HMPREF9985_RS03285

6. Oxygen Independent coproporphyrinogen-III oxidase, EC 1.3.99.22
   2 S-Adenosyl-L-methionine + Coproporphyrinogen III → 2 CO2 + 2 5-Deoxyadenosine + 2 L-methionine + Protoporphyrinogen IX  (cytosol)

7. alpha-ribazole 5-phosphate phosphatase, EC 3.1.3.-
   N1-(5-Phospho-alpha-D-ribosyl)-5,6-dimethylbenzimidazole + H2O → phosphate + N1-(alpha-D-ribosyl)-5,6-dimethylbenzimidazole  (cytosol)

8. S adenosyl L methionine uroporphyrinogen III C methyltransferase
   S-Adenosyl-L-methionine + Uroporphyrinogen III ⇌ S-Adenosyl-L-homocysteine + H+ + Precorrin 1  (cytosol)
   Genes: HMPREF9985_RS03015 or HMPREF9985_RS02105

9. S adenosyl L methionine precorrin 1 C methyltransferase
   S-Adenosyl-L-methionine + Precorrin 1 ⇌ S-Adenosyl-L-homocysteine + dihydrosirohydrochlorin  (cytosol)
   Genes: HMPREF9985_RS03015 or HMPREF9985_RS02105

10. sirohydrochlorin dehydrogenase (NAD), EC 1.3.1.76, 2.1.1.107
   dihydrosirohydrochlorin + NAD+ → H+ + NADH + sirohydrochlorin  (cytosol)
   Genes: 979209.3.1756_2.peg or 979209.3.1942_1.peg or 979209.3.1943_2.peg

11. sirohydrochlorin ferrochelatase, EC 2.1.1.107, 1.3.1.76, 4.99.1.4
   Fe2+ + sirohydrochlorin → 3 H+ + Siroheme  (cytosol)

Genes: HMPREF9985_RS03285, EQW00_RS03080, HMPREF9985_RS03015, HMPREF9985_RS02105, 979209.3.1756_2.peg, 979209.3.1942_1.peg, 979209.3.1943_2.peg

Subsystem: Vitamin B12 metabolism